A KEGG organism pathway
Organism: Marinomonas sp. MWYL1 (Prokaryotes > Bacteria > other Gammaproteobacteria > Marinomonas)
The steps and any description are KEGG's general ones. This genome's genes are matched to them by orthology.

Reaction sequence 1
1. UDP-glucose => UDP-glucuronate. UDP-glucose + H2O + 2 NAD+ <=> UDP-glucuronate + 2 NADH + 2 H+ (R00286, EC 1.1.1.22). Catalysed by UDPglucose 6-dehydrogenase: Mmwyl1_0800, Mmwyl1_3483.
2. UDP-glucuronate <=> UDP-D-galacturonate (R01385, EC 5.1.3.6). Catalysed by UDP-glucuronate 4-epimerase: Mmwyl1_0799.

Further reactions
  D-Glucuronolactone <=> D-Glucarate. D-Glucuronolactone + NAD+ + 2 H2O <=> D-Glucarate + NADH + H+ (R02957, EC 1.2.1.3). Catalysed by aldehyde dehydrogenase (NAD+): Mmwyl1_3077, Mmwyl1_4166.
  2,5-Dioxopentanoate <=> 2-Oxoglutarate. 2,5-Dioxopentanoate + NADP+ + H2O <=> 2-Oxoglutarate + NADPH + H+ (R00264, EC 1.2.1.26, 1.2.1.3). Catalysed by aldehyde dehydrogenase (NAD+): Mmwyl1_3077, Mmwyl1_4166; 2,5-dioxopentanoate dehydrogenase: Mmwyl1_0864, Mmwyl1_2289, Mmwyl1_4104.
  5-Dehydro-4-deoxy-D-glucarate <=> 2-Hydroxy-3-oxopropanoate + Pyruvate. 5-Dehydro-4-deoxy-D-glucarate <=> Pyruvate + 2-Hydroxy-3-oxopropanoate (R02754, EC 4.1.2.20). Catalysed by 2-dehydro-3-deoxyglucarate aldolase: Mmwyl1_0519.
  2-Hydroxy-3-oxopropanoate + Pyruvate <=> 2-Dehydro-3-deoxy-D-glucarate (R03277, EC 4.1.2.20). Catalysed by 2-dehydro-3-deoxyglucarate aldolase: Mmwyl1_0519.
  L-Arabinonate <=> 2-Dehydro-3-deoxy-L-arabinonate. L-Arabinonate <=> 2-Dehydro-3-deoxy-L-arabinonate + H2O (R02522, EC 4.2.1.25). Catalysed by L-arabonate dehydrase: Mmwyl1_3803, Mmwyl1_4105.

This pathway is Ascorbate and aldarate metabolism - Marinomonas sp. MWYL1.
KEGG pathway mmw00053
Class: Metabolism > Carbohydrate metabolism

Modules complete in this genome
  UDP-GlcA/GalA biosynthesis, UDP-Glc => UDP-GlcA => UDP-GalA (M00999)
